# External stimuli response > pathogen

Organism: Cucumis sativus L.
Source: MapMan bin assignment (PLAZA 5.0)

External stimuli response > pathogen > pattern-triggered immunity (PTI) network (23):
CsaV3_1G002640, CsaV3_1G034300, CsaV3_2G034210, CsaV3_3G014260, CsaV3_3G035410, CsaV3_4G004920, CsaV3_4G009310, CsaV3_4G025040, CsaV3_4G037140, CsaV3_5G006410, CsaV3_5G026710, CsaV3_6G002890, CsaV3_6G007940, CsaV3_6G012760, CsaV3_6G016790, CsaV3_6G016800, CsaV3_6G031680, CsaV3_6G036600, CsaV3_6G051540, CsaV3_7G001750, CsaV3_7G003380, CsaV3_7G006290, CsaV3_UNG181390

External stimuli response > pathogen > effector-triggered immunity (ETI) network (32):
CsaV3_2G004890 CsaV3_2G004940 CsaV3_2G008390 CsaV3_1G030140 CsaV3_2G004400 CsaV3_4G029060 CsaV3_5G039700 CsaV3_2G010830 CsaV3_2G004870 CsaV3_4G030710 CsaV3_3G041230 CsaV3_2G005290 CsaV3_2G001140 CsaV3_2G005060 CsaV3_3G042050 CsaV3_2G035850 CsaV3_2G005050 CsaV3_3G023120 CsaV3_2G009690 CsaV3_1G001870 CsaV3_3G010840 CsaV3_5G025850 CsaV3_4G034000 CsaV3_7G026140 CsaV3_2G005270
CsaV3_1G041090 CsaV3_6G048570 CsaV3_5G039760 CsaV3_2G005210 CsaV3_6G043030 CsaV3_2G005040 CsaV3_3G041210

External stimuli response > pathogen > defense mechanisms (48):
CsaV3_1G001770, CsaV3_1G004720, CsaV3_1G006760, CsaV3_1G012630, CsaV3_1G031390, CsaV3_1G038350, CsaV3_1G038360, CsaV3_1G038370, CsaV3_1G038380, CsaV3_1G038390, CsaV3_1G038400, CsaV3_1G038520, CsaV3_1G038540, CsaV3_1G038550, CsaV3_1G038570, CsaV3_1G038580, CsaV3_2G003860, CsaV3_2G003870, CsaV3_2G006890, CsaV3_2G008640, CsaV3_2G019810, CsaV3_2G033650, CsaV3_3G017540, CsaV3_3G033350, CsaV3_3G040130,
CsaV3_3G040160, CsaV3_3G044510, CsaV3_3G047160, CsaV3_4G005640, CsaV3_4G010610, CsaV3_4G029660, CsaV3_4G030820, CsaV3_5G013020, CsaV3_5G013030, CsaV3_5G013040, CsaV3_5G036860, CsaV3_5G036870, CsaV3_5G037810, CsaV3_5G037820, CsaV3_6G003360, CsaV3_6G035810, CsaV3_UNG025150, CsaV3_UNG027150, CsaV3_UNG029150, CsaV3_UNG029160, CsaV3_UNG037190, CsaV3_UNG037200, CsaV3_UNG039210

Identifier: 26.9
Parent bin: External stimuli response
Child terms with annotated genes: External stimuli response > pathogen > pattern-triggered immunity (PTI) network (23); External stimuli response > pathogen > effector-triggered immunity (ETI) network (32); External stimuli response > pathogen > defense mechanisms (48)
